One subsystem of 1202713.3 (emmamglass/ProbioticsAndWomensHealth), a genome-scale metabolic model of Paenalcaligenes suwonensis: 11 reactions and 23 genes.
The model file names no subsystems; reactions are grouped by the subsystem or pathway that their identifiers have in BiGG, VMH, KEGG or MetaCyc, so a group may be only a fragment of its pathway.
The model names genes by KEGG entries, such as aka:TKWG_13010. These are probably homologs, not this organism's own genes.

reaction | equation | compartment | EC | gene rule | PMID
rxn07573 | 3-Oxostearoyl-CoA + NADPH + H+ <=> 3-Hydroxystearoyl-CoA + NADP | cytosol | 1.1.1.- | aka:TKWG_13010 or aaqu:D3M96_00310 or afa:UZ73_16160 or dwd:DSCW_59070 or aac:Aaci_0216 or psi:S70_01515 or cdn:BN940_06761 or pfib:PI93_005335 or chel:AL346_23605 or cdn:BN940_06701 or noh:G5V57_06290 or sta:STHERM_c04220 or aaqu:D3M96_10355 or ppun:PP4_19720 or bbh:BN112_4659 or mtt:Ftrac_3635 or pfib:PI93_003135 or miz:BAB75_04650 or bts:Btus_0756 or afa:UZ73_05015 or ecy:ECSE_0273 or dwd:DSCW_59060 | -
rxn11714 | (5Z,8Z,11Z,14Z,17Z)-Icosapentaenoyl-CoA + H2O => Eicosapentaenoic acid + CoA + H+ | cytosol | 3.1.2.2 | drg:H9K76_00055 | -
rxn11717 | 8,11,14-Icosatrienoyl-CoA + H2O => 8,11,14-Icosatrienoate + CoA + H+ | cytosol | 3.1.2.2 | drg:H9K76_00055 | -
Arachidoyl-Coa Hydrolase | Icosanoyl-CoA + H2O => Arachidic acid + CoA + H+ | cytosol | 3.1.2.2 | drg:H9K76_00055 | -
Oleoyl-CoA hydrolase | Oleoyl-CoA + H2O => Oleate + CoA + H+ | cytosol | 3.1.2.-, 3.1.2.2 | drg:H9K76_00055 | -
rxn11713 | alpha-Linolenoyl-CoA + H2O => Linolenate + CoA + H+ | cytosol | 3.1.2.2 | drg:H9K76_00055 | -
Stearoyl-CoA hydrolase | strcoa + H2O => ocdca + CoA + H+ | cytosol | 3.1.2.2 | drg:H9K76_00055 | -
rxn11715 | (4Z,7Z,10Z,13Z,16Z,19Z)-Docosahexaenoyl-CoA + H2O => Docosahexaenoic acid + CoA + H+ | cytosol | 3.1.2.2 | drg:H9K76_00055 | -
LINOLEOYL-RXN | Linoleoyl-CoA + H2O => Linoleate + CoA + H+ | cytosol | 3.1.2.-, 3.1.2.2 | drg:H9K76_00055 | -
rxn11716 | gamma-Linolenoyl-CoA + H2O => Gamolenic acid + CoA + H+ | cytosol | 3.1.2.2 | drg:H9K76_00055 | -
R08183 | Arachidonyl-CoA + H2O => Arachidonate + CoA + H+ | cytosol | 3.1.2.2 | drg:H9K76_00055 | -

Subsystem: Biosynthesis of unsaturated fatty acids